L-lysine degradation via saccharopine pathway in Shewanella oneidensis MR-1

Class: Amino-acid degradation. Proteins placed by automatic annotation (unreviewed entries).

Sub-pathway: glutaryl-CoA from L-lysine
Step 6 of 6: dihydrolipoyllysine-residue succinyltransferase (EC 2.3.1.61). Genes: sucB (SO_1931, Q8EFN9)
  N(6)-[(R)-dihydrolipoyl]-L-lysyl-[protein] + succinyl-CoA = N(6)-[(R)-S(8)-succinyldihydrolipoyl]-L-lysyl-[protein] + CoA [RHEA:15213]
